Organism: Arabidopsis thaliana
Source: MapMan bin assignment (Mercator4 X4, Ensembl Plants 39)

Dehydrogenase (2):
AT5G38710, ERD5

MapMan bin: Amino acid metabolism > degradation > proline
Identifier: 4.2.3
Parent bin: Amino acid metabolism > degradation
Child terms with annotated genes: Amino acid metabolism > degradation > proline > proline dehydrogenase (2)
